Organism: Aspergillus vadensis CBS 113365. Proteins placed by automatic annotation (unreviewed entries).

Sub-pathway: (S)-3-hydroxy-3-methylglutaryl-CoA from 3-isovaleryl-CoA
Step 2 of 3: methylcrotonoyl-CoA carboxylase (EC 6.4.1.4). Genes: BO88DRAFT_404325 (A0A319BD40)
  3-methylbut-2-enoyl-CoA + hydrogencarbonate + ATP = 3-methyl-(2E)-glutaconyl-CoA + ADP + phosphate + H(+) [RHEA:13589]

Not placed at a step:
Member: propionyl-CoA carboxylase (EC 6.4.1.3). Genes: BO88DRAFT_436646 (A0A319B491)
  propanoyl-CoA + hydrogencarbonate + ATP = (S)-methylmalonyl-CoA + ADP + phosphate + H(+) [RHEA:23720]
  butanoyl-CoA + hydrogencarbonate + ATP = (2S)-ethylmalonyl-CoA + ADP + phosphate + H(+) [RHEA:59520]

Pathway: L-leucine degradation (amino-acid degradation) in Aspergillus vadensis CBS 113365.
